Glyoxylate and dicarboxylate metabolism - Mameliella alba
KEGG pathway malu00630
Organism: Mameliella alba (Prokaryotes > Bacteria > Alphaproteobacteria > Mameliella)
Derived from the reference map by orthology, which does not show that the pathway is active here.
Class: Metabolism > Carbohydrate metabolism

[Ethylmalonyl pathway (module M00373, complete in this genome)]
1) Acetyl-CoA => Acetoacetyl-CoA. 2 Acetyl-CoA <=> CoA + Acetoacetyl-CoA (R00238, EC 2.3.1.9). Catalysed by acetyl-CoA C-acetyltransferase: KU6B_01000, KU6B_12730, KU6B_38000, KU6B_42780, KU6B_42790, KU6B_45610, KU6B_49090.
2) Acetoacetyl-CoA => (R)-3-Hydroxybutanoyl-CoA. (R)-3-Hydroxybutanoyl-CoA + NADP+ <=> Acetoacetyl-CoA + NADPH + H+ (R01977, EC 1.1.1.36). Catalysed by acetoacetyl-CoA reductase: KU6B_45620, KU6B_55660.
3) (R)-3-Hydroxybutanoyl-CoA => Crotonoyl-CoA. (R)-3-Hydroxybutanoyl-CoA <=> Crotonoyl-CoA + H2O (R03027, EC 4.2.1.55). Catalysed by 3-hydroxybutyryl-CoA dehydratase: KU6B_42900.
4) Crotonoyl-CoA => (2S)-Ethylmalonyl-CoA. (2S)-Ethylmalonyl-CoA + NADP+ <=> Crotonoyl-CoA + CO2 + NADPH + H+ (R09291, EC 1.3.1.85). Catalysed by crotonyl-CoA carboxylase/reductase: ccr (KU6B_41650).
5) (2S)-Ethylmalonyl-CoA <=> (2R)-Ethylmalonyl-CoA (R09979, EC 5.1.99.1). Catalysed by methylmalonyl-CoA/ethylmalonyl-CoA epimerase: KU6B_51770.
6) (2R)-Ethylmalonyl-CoA <=> (2S)-Methylsuccinyl-CoA (R09292, EC 5.4.99.63). Catalysed by ethylmalonyl-CoA mutase: MeaA (KU6B_41670).
7) (2S)-Methylsuccinyl-CoA => 2-Methylfumaryl-CoA. (2S)-Methylsuccinyl-CoA + Electron-transferring flavoprotein <=> 2-Methylfumaryl-CoA + Reduced electron-transferring flavoprotein (R09293, EC 1.3.8.12). Catalysed by (2S)-methylsuccinyl-CoA dehydrogenase: KU6B_08810.
8) 2-Methylfumaryl-CoA => L-erythro-3-Methylmalyl-CoA. L-erythro-3-Methylmalyl-CoA <=> 2-Methylfumaryl-CoA + H2O (R05076, EC 4.2.1.148). Catalysed by 2-methylfumaryl-CoA hydratase: mch (KU6B_41810).
9) L-erythro-3-Methylmalyl-CoA => Propanoyl-CoA + Glyoxylate. Propanoyl-CoA + Glyoxylate <=> L-erythro-3-Methylmalyl-CoA (R00934, EC 4.1.3.24). Catalysed by malyl-CoA/(S)-citramalyl-CoA lyase: mcl1 (KU6B_08980), KU6B_14460, KU6B_40050.
10) Glyoxylate <=> L-Malyl-CoA. L-Malyl-CoA <=> Acetyl-CoA + Glyoxylate (R00473, EC 4.1.3.24). Catalysed by malyl-CoA/(S)-citramalyl-CoA lyase: mcl1, KU6B_14460, KU6B_40050.
11) L-Malyl-CoA => (S)-Malate. L-Malyl-CoA + H2O <=> (S)-Malate + CoA (R10612, EC 3.1.2.30). Catalysed by (3S)-malyl-CoA thioesterase: mcl2 (KU6B_41840).
12) From the product of step 9: Propanoyl-CoA => (S)-Methylmalonyl-CoA. ATP + Propanoyl-CoA + HCO3- <=> ADP + Orthophosphate + (S)-Methylmalonyl-CoA (R01859, EC 6.4.1.3). Catalysed by propionyl-CoA carboxylase alpha subunit: pccA (KU6B_18290); propionyl-CoA carboxylase beta subunit: pccB (KU6B_18210).
13) (S)-Methylmalonyl-CoA => (R)-Methylmalonyl-CoA. (R)-Methylmalonyl-CoA <=> (S)-Methylmalonyl-CoA (R02765, EC 5.1.99.1). Catalysed by methylmalonyl-CoA/ethylmalonyl-CoA epimerase: KU6B_51770.
14) (R)-Methylmalonyl-CoA <=> Succinyl-CoA (R00833, EC 5.4.99.2). Catalysed by methylmalonyl-CoA mutase: KU6B_18340; methylmalonyl-CoA mutase, C-terminal domain: KU6B_18350.

[Methylaspartate cycle (module M00740, partly present)]
1) Oxaloacetate + Acetyl-CoA <=> Citrate. Citrate + CoA <=> Acetyl-CoA + H2O + Oxaloacetate (R00351, EC 2.3.3.1). Catalysed by citrate synthase: gltA (KU6B_31390).
2) Citrate <=> cis-Aconitate. Citrate <=> cis-Aconitate + H2O (R01325, EC 4.2.1.3). Catalysed by aconitate hydratase: KU6B_20160.
3) cis-Aconitate <=> Isocitrate. Isocitrate <=> cis-Aconitate + H2O (R01900, EC 4.2.1.3). Catalysed by aconitate hydratase: KU6B_20160.
4) Isocitrate => Oxalosuccinate. Isocitrate + NADP+ <=> Oxalosuccinate + NADPH + H+ (R01899, EC 1.1.1.42). Catalysed by isocitrate dehydrogenase: icd_1 (KU6B_00110), icd_2 (KU6B_27750).
5) Oxalosuccinate => 2-Oxoglutarate. Oxalosuccinate <=> 2-Oxoglutarate + CO2 (R00268, EC 1.1.1.42). Catalysed by isocitrate dehydrogenase: icd_1, icd_2.
6) 2-Oxoglutarate => L-Glutamate. L-Glutamate + NADP+ + H2O <=> 2-Oxoglutarate + Ammonia + NADPH + H+ (R00248, EC 1.4.1.3). Catalysed by glutamate dehydrogenase (NAD(P)+): KU6B_10450.
7) L-Glutamate => L-threo-3-Methylaspartate. Reaction R00262. No gene is listed for this step.
8) L-threo-3-Methylaspartate => Mesaconate. Reaction R03696. No gene is listed for this step.
9) Mesaconate => 2-Methylfumaryl-CoA. Reaction R10904. No gene is listed for this step.
10) 2-Methylfumaryl-CoA => L-erythro-3-Methylmalyl-CoA. Reaction R05076 (mch), as in step 8 of module M00373.
11) L-erythro-3-Methylmalyl-CoA => Glyoxylate. Reaction R00934 (mcl1, KU6B_14460, KU6B_40050), as in step 9 of module M00373.
12) Glyoxylate + Acetyl-CoA <=> L-Malyl-CoA. Reaction R00473 (mcl1, KU6B_14460, KU6B_40050), as in step 10 of module M00373.
13) L-Malyl-CoA => (S)-Malate. Reaction R10612 (mcl2), as in step 11 of module M00373.
14) (S)-Malate <=> Oxaloacetate. (S)-Malate + NAD+ <=> Oxaloacetate + NADH + H+ (R00342, EC 1.1.1.37). Catalysed by malate dehydrogenase: mdh (KU6B_41870).

[Further reactions]
2-Phosphoglycolate => Glycolate. 2-Phosphoglycolate + H2O <=> Glycolate + Orthophosphate (R01334, EC 3.1.3.18). Catalysed by phosphoglycolate phosphatase: gph (KU6B_23310), KU6B_40240, cbbZ (KU6B_41540), KU6B_50580.
Glycolate + Oxygen <=> Glyoxylate + Hydrogen peroxide (R00475, EC 1.1.3.15). Catalysed by glycolate dehydrogenase FAD-linked subunit: glcD (KU6B_52670); glycolate dehydrogenase FAD-binding subunit: KU6B_52680; glycolate dehydrogenase iron-sulfur subunit: glcF (KU6B_52700).
Glyoxylate + L-Glutamate => 2-Oxoglutarate + Glycine. Glycine + 2-Oxoglutarate <=> Glyoxylate + L-Glutamate (R00372, EC 2.6.1.44, 2.6.1.-). Catalysed by alanine-glyoxylate transaminase / serine-glyoxylate transaminase / serine-pyruvate transaminase: KU6B_14450, KU6B_15230, KU6B_33610; 2-aminoadipate transaminase: avtA (KU6B_33320).
Glyoxylate => Glycine. L-Alanine + Glyoxylate <=> Pyruvate + Glycine (R00369, EC 2.6.1.44, 2.6.1.-). Catalysed by alanine-glyoxylate transaminase / serine-glyoxylate transaminase / serine-pyruvate transaminase: KU6B_14450, KU6B_15230, KU6B_33610; 2-aminoadipate transaminase: avtA.
Glycine => L-Serine. 5,10-Methylenetetrahydrofolate + Glycine + H2O <=> Tetrahydrofolate + L-Serine (R00945, EC 2.1.2.1). Catalysed by glycine hydroxymethyltransferase: glyA_1 (KU6B_39970), glyA_2 (KU6B_44650).
L-Serine + Glyoxylate <=> Hydroxypyruvate + Glycine (R00588, EC 2.6.1.45). Catalysed by alanine-glyoxylate transaminase / serine-glyoxylate transaminase / serine-pyruvate transaminase: KU6B_14450, KU6B_15230, KU6B_33610.
Hydroxypyruvate => D-Glycerate. D-Glycerate + NAD+ <=> Hydroxypyruvate + NADH + H+ (R01388, EC 1.1.1.26, 1.1.1.81). Catalysed by glyoxylate reductase: KU6B_53280; glyoxylate/hydroxypyruvate reductase: KU6B_41520.
Hydroxypyruvate => D-Glycerate. D-Glycerate + NADP+ <=> Hydroxypyruvate + NADPH + H+ (R01392, EC 1.1.1.79, 1.1.1.81). Catalysed by glyoxylate/hydroxypyruvate reductase: KU6B_41520.
Glycine => Ammonia. Glycine + Tetrahydrofolate + NAD+ <=> 5,10-Methylenetetrahydrofolate + Ammonia + CO2 + NADH + H+ (R01221, EC 1.4.1.27). Catalysed by glycine cleavage system P protein (glycine dehydrogenase): gcvP (KU6B_00400); dihydrolipoyl dehydrogenase: lpdA (KU6B_02420), KU6B_20750, KU6B_42000; glycine cleavage system T protein (aminomethyltransferase): gcvT_1 (KU6B_00370), KU6B_39900, KU6B_40090; glycine cleavage system H protein: gcvH (KU6B_00380).
(S)-Malate <=> Glyoxylate. (S)-Malate + CoA <=> Acetyl-CoA + H2O + Glyoxylate (R00472, EC 2.3.3.9). Catalysed by malate synthase: glcB (KU6B_32640).
L-Aspartate + Glyoxylate => Glycine + Oxaloacetate. Glycine + Oxaloacetate <=> Glyoxylate + L-Aspartate (R00373, EC 2.6.1.35). Catalysed by glycine---oxaloacetate transaminase: KU6B_33610.
Glycine + Glyoxylate => D-erythro-3-Hydroxyaspartate. D-erythro-3-Hydroxyaspartate <=> Glycine + Glyoxylate (R09718, EC 4.1.3.41). Catalysed by 3-hydroxy-D-aspartate aldolase: KU6B_33590.
D-erythro-3-Hydroxyaspartate => Iminoaspartate. D-erythro-3-Hydroxyaspartate <=> Iminoaspartate + H2O (R13464, EC 4.2.1.184). Catalysed by (3S)-3-hydroxy-D-aspartate dehydratase: KU6B_33600.
Formate <=> CO2. Formate + NAD+ <=> H+ + CO2 + NADH (R00519, EC 1.17.1.9). Catalysed by formate dehydrogenase major subunit: fdsA (KU6B_05690), KU6B_19570, KU6B_40170, KU6B_43370; formate dehydrogenase iron-sulfur subunit: fdsB (KU6B_05680), KU6B_19580; formate dehydrogenase subunit delta: fdsD (KU6B_05710); formate dehydrogenase subunit gamma: fdsG (KU6B_05670), KU6B_19590; formate dehydrogenase beta subunit: KU6B_17710, KU6B_40180.
(S)-Malate => L-Malyl-CoA. ATP + (S)-Malate + CoA <=> ADP + Orthophosphate + L-Malyl-CoA (R01256, EC 6.2.1.9). Catalysed by malate-CoA ligase subunit alpha: KU6B_14480, KU6B_40000; malate-CoA ligase subunit beta: sucC_1 (KU6B_14470), sucC_2 (KU6B_40010).
Glycolate <=> Glyoxylate. Glycolate + NADP+ <=> Glyoxylate + NADPH + H+ (R00465, EC 1.1.1.79). Catalysed by glyoxylate/hydroxypyruvate reductase: KU6B_41520.
Glycolate => Glyoxylate. Glycolate + Acceptor <=> Glyoxylate + Reduced acceptor (R00476, EC 1.1.99.14). Catalysed by glycolate dehydrogenase FAD-linked subunit: glcD; glycolate dehydrogenase FAD-binding subunit: KU6B_52680; glycolate dehydrogenase iron-sulfur subunit: glcF.
Glycolate <=> Glyoxylate. Glycolate + NAD+ <=> Glyoxylate + NADH + H+ (R00717, EC 1.1.1.26). Catalysed by glyoxylate reductase: KU6B_53280.
L-Glutamate => L-Glutamine. ATP + L-Glutamate + Ammonia <=> ADP + Orthophosphate + L-Glutamine (R00253, EC 6.3.1.2). Catalysed by glutamine synthetase: glnA2 (KU6B_05830), glnA (KU6B_32380), KU6B_37320, KU6B_37350, KU6B_39360, KU6B_39960.
Hydroxypyruvate <=> 2-Hydroxy-3-oxopropanoate (R01394, EC 5.3.1.22). Catalysed by hydroxypyruvate isomerase: KU6B_14650.
D-Glycerate => 2-Phospho-D-glycerate. D-Glycerate + ATP <=> 2-Phospho-D-glycerate + ADP (R08572, EC 2.7.1.165). Catalysed by glycerate 2-kinase: ttuD2 (KU6B_26100), KU6B_40070.
Acetate => Acetyl-CoA. ATP + Acetate + CoA <=> AMP + Diphosphate + Acetyl-CoA (R00235, EC 6.2.1.1). Catalysed by acetyl-CoA synthetase: acsA_1 (KU6B_10980), acsA_2 (KU6B_14010), KU6B_23420, KU6B_33370.
4-Hydroxy-2-oxoglutarate <=> Pyruvate + Glyoxylate (R00470, EC 4.1.3.42). Catalysed by 2-dehydro-3-deoxyphosphogluconate aldolase / (4S)-4-hydroxy-2-oxoglutarate aldolase: eda_2 (KU6B_26520).
N-Formylderivatives => Formate. N-Formyl-L-glutamate + H2O <=> Formate + L-Glutamate (R00525, EC 3.5.1.68). Catalysed by N-formylglutamate deformylase: KU6B_55920.
N-Formylderivatives => Formate. L-Formylkynurenine + H2O <=> Formate + L-Kynurenine (R01959, EC 3.5.1.9). Catalysed by arylformamidase: KU6B_52790.

[Modules complete in this genome]
Ethylmalonyl pathway (M00373)
Propanoyl-CoA metabolism, propanoyl-CoA => succinyl-CoA (M00741)
Glycine cleavage system (M00621)
